Organism: Equus caballus

Receptors in cell-cell communication lists:
CD226: listed by ConnectomeDB2025; inferred from the human pair; PMID 15034010, 15607800, 24658051
CD96: listed by ConnectomeDB2025; inferred from the human pair; PMID 15034010, 17971293, 24658051
NECTIN3: listed by ConnectomeDB2025; inferred from the human pair; PMID 12011057
TIGIT: listed by ConnectomeDB2025; inferred from the human pair; PMID 19815499, 24658051

Ligand: LOC100070567